Organism: Alkalihalobacillus trypoxylicola. Proteins placed by automatic annotation (unreviewed entries).

Member: galactokinase (EC 2.7.1.6). Genes: galK (AZF04_03185, A0A161Q673)
  alpha-D-galactose + ATP = alpha-D-galactose 1-phosphate + ADP + H(+) [RHEA:13553]
Member: UDP-glucose--hexose-1-phosphate uridylyltransferase (EC 2.7.7.12). Genes: galT (AZF04_03195, A0A162E5P6)
  alpha-D-galactose 1-phosphate + UDP-alpha-D-glucose = alpha-D-glucose 1-phosphate + UDP-alpha-D-galactose [RHEA:13989]
Member: UDP-glucose 4-epimerase (EC 5.1.3.2). Genes: AZF04_19255 (A0A162DQQ6), AZF04_03190 (A0A162E5P0)
  UDP-alpha-D-glucose = UDP-alpha-D-galactose [RHEA:22168]

Pathway: galactose metabolism (carbohydrate metabolism) in Alkalihalobacillus trypoxylicola.
